EMBL GEMs Desulfovibrio oxyclinae DSM 11498: genome-scale metabolic model of Desulfovibrio oxyclinae DSM 11498
Built automatically with CarveMe from the RefSeq genome (Machado et al. 2018, PMID 30192979).

The model has 1334 reactions, 1010 metabolites and 637 genes. Metabolites by compartment: cytosol 730, periplasm 161, extracellular space 119.
The model file names no subsystems; reactions are grouped by the subsystem or pathway that their identifiers have in BiGG, VMH, KEGG or MetaCyc, so a group may be only a fragment of its pathway.

Subsystems (reactions, genes):
- Exchange and demand reactions: 121, 0
- Cell Envelope Biosynthesis: 112, 35
- Glycerophospholipid metabolism: 110, 12
- Cofactor and Prosthetic Group Biosynthesis: 106, 81
- Transport, Inner Membrane: 96, 46
- Nucleotide Salvage Pathway: 82, 55
- Transport, Outer Membrane Porin: 58, 2
- Lipopolysaccharide Biosynthesis / Recycling: 53, 28
- Transport: 52, 55
- Alternate Carbon Metabolism: 48, 54
- Membrane Lipid Metabolism: 32, 6
- Inorganic Ion Transport and Metabolism: 30, 21
- Arginine and proline metabolism: 27, 19
- Transport, extracellular: 24, 23
- Tyrosine, Tryptophan, and Phenylalanine Metabolism: 22, 27
- Purine and Pyrimidine Biosynthesis: 21, 21
- Transport, Outer Membrane: 16, 3
- Valine, leucine, and isoleucine metabolism: 15, 16
- Glycolysis / Gluconeogenesis: 15, 25
- Murein Recycling: 14, 11
- Reactions with no subsystem: 14, 14
- Histidine metabolism: 14, 15
- Amino acids and related molecules: 13, 8
- Threonine and Lysine Metabolism: 13, 12
- Pentose phosphate pathway: 11, 8
- Folate Metabolism: 11, 6
- Amino Acid Metabolism: 10, 8
- Vitamins and Cofactor Biosynthesis: 10, 9
- Cysteine Metabolism: 9, 14
- Methionine Metabolism: 9, 6
- Glycine and Serine Metabolism: 9, 8
- Murein Biosynthesis: 8, 5
- Citric Acid Cycle: 8, 8
- Alanine and Aspartate Metabolism: 7, 15
- Pyruvate metabolism: 6, 8
- Nucleotide Metabolism: 6, 6
- Energy Metabolism: 6, 9
- Oxidative Phosphorylation: 6, 6
- NAD Metabolism: 6, 3
- Anaplerotic Reactions: 5, 6
- Nitrogen metabolism: 5, 3
- Glutamate metabolism: 4, 4
- Glycine, serine, alanine, and threonine metabolism: 4, 4
- Riboflavin metabolism: 3, 3
- Sulfur metabolism: 3, 3
- Pyrimidine metabolism: 3, 3
- Fatty Acid Metabolism: 3, 0
- Fatty acid activation: 3, 2
- Carbohydrates and related molecules: 3, 0
- TCA cycle: 3, 6
- Central Metabolism: 3, 6
- Methylglyoxal Metabolism: 3, 2
- Nucleotides: 2, 2
- Purine synthesis: 2, 1
- Tryptophan metabolism: 2, 4
- ATP-driven transport: 2, 8
- Aromatic Compound degradation: 2, 0
- Membrane bioenergetics: 2, 1
- Folate biosynthesis: 2, 0
- Putative Transporters: 2, 1
- Biomass and maintenance functions: 2, 2
- Gluconeogenesis: 2, 0
- Carbohydrate Metabolism: 1, 1
- Propanoate metabolism: 1, 1
- Alternate Carbon, Butanediol Metabolism: 1, 0
- Pyruvate Met: 1, 1
- IMP Biosynthesis: 1, 1
- Stickland Reaction: 1, 0
- Glycerolipid metabolism: 1, 1
- Ubiquinone Biosynthesis: 1, 1
- Glycine, serine and threonine metabolism: 1, 1
- Other Amino Acid Metabolism: 1, 2
- Other function: 1, 1
- Transport, ABC system: 1, 2
- Alternate Carbon and Nitrogen source, Amines and Polyamines Metabolism: 1, 1
- Secondary transporters: 1, 0
- UTP/CTP de novo Synthesis: 1, 0
- Fatty Acid Degradation: 1, 2
- Fructose and mannose metabolism: 1, 1
- Methane metabolism: 1, 2
- Wood Ljungadhl Pathway: 1, 1
- Iron uptake and metabolism: 1, 0
- Photosynthesis: 1, 0
- Glyoxylate Metabolism: 1, 1
- Glyoxylate and dicarboxylate metabolism: 1, 1
- Calvin cycle/Pentose phosphate pathway: 1, 0
- Butanoate metabolism: 1, 0
- Channel-type facilitator: 1, 4
- 1 2 Propanediol Catabolism: 1, 0
- Starch and sucrose metabolism: 1, 0
- Nitrite metabolism: 1, 1
- Aromatic Acid Breakdown: 1, 0
- Nucleotides and nucleic acids: 1, 1
- Glycogen and sucrose metabolism: 1, 1
- Oxidoreduction of electron transfer metabolites: 1, 0
- SUCC transport: 1, 1
- FUM transport: 1, 0
- Lipopolysaccharide biosynthesis: 1, 1
- Cofactor and Prosthetic Group Metabolism: 1, 3
- Thiamine metabolism: 1, 0
- Aromatic Compounds Degradation, Toluene Pathway: 1, 0

Biomass reaction Biomass reaction: 0.000215957 10-Formyltetrahydrofolate + 0.497466 L-Alanine + 0.000215957 S-Adenosyl-L-methionine + 0.286451 L-Arginine + 0.233442 L-Asparagine + 0.233442 L-Aspartate + 52.4155 ATP + 0.00504062 Calcium + 0.00504062 Chloride + 0.000557809 Coenzyme A + 9.68419e-05 Co2+ + 0.129292 CTP + 0.000686609 Cu2+ + 0.0886878 L-Cysteine + 0.0253397 DATP + 0.0261638 DCTP + 0.0261638 DGTP + 0.0253397 DTTP + 0.000215957 Flavin adenine dinucleotide oxidized + 0.00650293 Fe2+ + 0.00756142 Fe3+ + 0.254849 L-Glutamine + 0.254849 L-Glutamate + 0.59329 Glycine + 0.208303 GTP + 47.0666 H2O + 0.0917461 L-Histidine + 0.281354 L-Isoleucine + 0.189029 Potassium + 0.436303 L-Leucine + 0.332324 L-Lysine + 0.148832 L-Methionine + 0.00840103 Magnesium + 0.000215957 5,10-Methylenetetrahydrofolate + 0.000669178 Mn2+ + 9.68419e-05 Menaquinol 8 + 0.00177318 Nicotinamide adenine dinucleotide + 0.000432883 Nicotinamide adenine dinucleotide phosphate + 0.179414 L-Phenylalanine + 0.214074 L-Proline + 0.000215957 Pyridoxal 5'-phosphate + 0.000215957 Riboflavin + 0.208977 L-Serine + 0.004201 Sulfate + 0.000215957 5,6,7,8-Tetrahydrofolate + 0.000215957 Thiamine diphosphate + 0.245675 L-Threonine + 0.0550478 L-Tryptophan + 0.133541 L-Tyrosine + 0.0968419 Undecaprenyl-diphospho-N-acetylmuramoyl-(N-acetylglucosamine)-L-ala-D-glu-meso-2,6-diaminopimeloyl-D-ala-D-ala + 0.139553 UTP + 0.409798 L-Valine + 0.000330231 Zinc => 52.2462 ADP + 52.2462 H+ + 52.242 Phosphate + 0.749462 Diphosphate